# Viral carcinogenesis - Eulemur rufifrons (Bennett's brown lemur)
KEGG pathway eruf05203
Organism: Eulemur rufifrons (Bennett's brown lemur) (Eukaryotes > Animals > Mammals > Primates)
Genes are placed on KEGG's reference pathway by orthology. The organism may not use every step.
Only part of this genome's gene assignments is listed here.
Class: Human Diseases > Cancer: overview

Interactions and regulation (reference wiring, genes placed by orthology):
- CREBBP/EP300 inhibits TP53.
- PSMC1 inhibits RB1.

Genes:
- PKM (138392016): pyruvate kinase [K00873; EC 2.7.1.40]
- PIK3CA (138386476): phosphatidylinositol-4,5-bisphosphate 3-kinase catalytic subunit alpha/beta/delta [K00922; EC 2.7.1.153]
- PIK3CB (138386643): phosphatidylinositol-4,5-bisphosphate 3-kinase catalytic subunit alpha/beta/delta [K00922; EC 2.7.1.153]
- PIK3CD (138390436): phosphatidylinositol-4,5-bisphosphate 3-kinase catalytic subunit alpha/beta/delta [K00922; EC 2.7.1.153]
- CDK1 (138376370): cyclin-dependent kinase 1 [K02087; EC 2.7.11.22, 2.7.11.23]
- 138397013: cyclin-dependent kinase 1 [K02087; EC 2.7.11.22, 2.7.11.23]
- CDK4 (138396296): cyclin-dependent kinase 4 [K02089; EC 2.7.11.22]
- CDK6 (138377191): cyclin-dependent kinase 6 [K02091; EC 2.7.11.22]
- ATP6V0D2 (138381770): V-type H+-transporting ATPase subunit d [K02146]
- ATP6V0D1 (138402088): V-type H+-transporting ATPase subunit d [K02146]
- BAD (138385370): Bcl-2-antagonist of cell death [K02158]
- BAX (138374713): apoptosis regulator BAX [K02159]
- CASP3 (138399057): caspase 3 [K02187; EC 3.4.22.56]
- CDK2 (138396388): cyclin-dependent kinase 2 [K02206; EC 2.7.11.22]
- CHEK1 (138385079): serine/threonine-protein kinase CHEK1 [K02216; EC 2.7.11.1]
- POLB (138393812): DNA polymerase beta [K02330; EC 2.7.7.7, 4.2.99.-]
- NFKB1 (138394013): nuclear factor NF-kappa-B p105 subunit [K02580]
- PIK3R2 (138388382): phosphoinositide-3-kinase regulatory subunit alpha/beta/delta [K02649]
- 138390622: phosphoinositide-3-kinase regulatory subunit alpha/beta/delta [K02649]
- PIK3R1 (138398271): phosphoinositide-3-kinase regulatory subunit alpha/beta/delta [K02649]
- HRAS (138384729): GTPase HRas [K02833]
- PSMC1 (138380792): 26S proteasome regulatory subunit T2 [K03062]
- TBPL2 (138380456): transcription initiation factor TFIID TATA-box-binding protein [K03120]
- TBP (138395364): transcription initiation factor TFIID TATA-box-binding protein [K03120]
- TBPL1 (138395425): transcription initiation factor TFIID TATA-box-binding protein [K03120]
- GTF2A2 (138375581): transcription initiation factor TFIIA small subunit [K03123]
- GTF2B (138389666): transcription initiation factor TFIIB [K03124]
- GTF2E1 (138386330): transcription initiation factor TFIIE subunit alpha [K03136]
- GTF2E2 (138393769): transcription initiation factor TFIIE subunit beta [K03137]
- GTF2H1 (138384276): transcription initiation factor TFIIH subunit 1 [K03141]
- GTF2H2 (138398123): transcription initiation factor TFIIH subunit 2 [K03142]
- GTF2H4 (138395850): transcription initiation factor TFIIH subunit 4 [K03144]
- LTBR (138396830): lymphotoxin beta receptor TNFR superfamily member 3 [K03159]
- TRADD (138373799): tumor necrosis factor receptor type 1-associated DEATH domain protein [K03171]
- TRAF1 (138387529): TNF receptor-associated factor 1 [K03172]
- TRAF2 (138388576): TNF receptor-associated factor 2 [K03173; EC 2.3.2.27]
- TRAF3 (138396692): TNF receptor-associated factor 3 [K03174]
- CDC20 (138389463): cell division cycle 20, cofactor of APC complex [K03363]
- SKP2 (138398096): F-box and leucine-rich repeat protein 1 (S-phase kinase-associated protein 2) [K03875]
- C3 (138390535): complement component 3 [K03990]
- CCR3 (138386819): C-C chemokine receptor type 3 [K04178]
- CCR4 (138386756): C-C chemokine receptor type 4 [K04179]
- 138386817: C-C chemokine receptor type 5 [K04180]
- CCR8 (138386788): C-C chemokine receptor type 8 [K04183]
- PRKACA (138389149): protein kinase A [K04345; EC 2.7.11.11]
- PRKACB (138389636): protein kinase A [K04345; EC 2.7.11.11]
- GRB2 (138392224): growth factor receptor-bound protein 2 [K04364]
- MAPK3 (138394041): mitogen-activated protein kinase 1/3 [K04371; EC 2.7.11.24]
- MAPK1 (138401920): mitogen-activated protein kinase 1/3 [K04371; EC 2.7.11.24]
- 138376966: cyclic AMP-dependent transcription factor ATF-4 [K04374]
- ATF4 (138396412): cyclic AMP-dependent transcription factor ATF-4 [K04374]
- RAC1 (138394525): Ras-related C3 botulinum toxin substrate 1 [K04392]
- CDC42 (138389216): cell division control protein 42 [K04393]
- CASP8 (138393775): caspase 8 [K04398; EC 3.4.22.61]
- MAPKAPK2 (138375558): mitogen-activated protein kinase-activated protein kinase 2 [K04443; EC 2.7.11.1]
- JUN (138389557): transcription factor AP-1 [K04448]
- ATF2 (138384994): cyclic AMP-dependent transcription factor ATF-2 [K04450]
- TP53 (138391902): tumor protein p53 [K04451]
- NFKB2 (138376511): nuclear factor of kappa light polypeptide gene enhancer in B-cells 2 [K04469]
- CREBBP (138394717): E1A/CREB-binding protein [K04498; EC 2.3.1.48]
- EP300 (138397459): E1A/CREB-binding protein [K04498; EC 2.3.1.48]
- CCND1 (138385387): G1/S-specific cyclin-D1 [K04503]
- 138383971: Ras homolog gene family, member A [K04513]
- RHOA (138388160): Ras homolog gene family, member A [K04513]
- RBL1 (138400806): retinoblastoma-like protein 1 [K04681]
- 138387323: cyclin-dependent kinase inhibitor 2B [K04685]
- STAT3 (138392149): signal transducer and activator of transcription 3 [K04692]
- NFKBIA (138378882): NF-kappa-B inhibitor alpha [K04734]
- RELA (138385332): transcription factor p65 [K04735]
- IL6ST (138398402): interleukin 6 signal transducer [K05060]
- IRF3 (138374507): interferon regulatory factor 3 [K05411]
- ACTN4 (138374670): actinin alpha 1/4 [K05699]
- ACTN1 (138395324): actinin alpha 1/4 [K05699]
- SRC (138401091): tyrosine-protein kinase Src [K05704; EC 2.7.10.2]
- PXN (138401451): paxillin [K05760]
- SCIN (138377154): gelsolin [K05768]
- GSN (138388480): gelsolin [K05768]
- LYN (138381345): tyrosine-protein kinase Lyn [K05854; EC 2.7.10.2]
- SYK (138387099): spleen tyrosine kinase [K05855; EC 2.7.10.2]
- CREB1 (138383111): cyclic AMP-responsive element-binding protein 1 [K05870]
- RBPJ (138399609): recombining binding protein suppressor of hairless [K06053]
- RBPJL (138400857): recombining binding protein suppressor of hairless [K06053]
- KAT2B (138388066): histone acetyltransferase [K06062; EC 2.3.1.48]
- KAT2A (138391597): histone acetyltransferase [K06062; EC 2.3.1.48]
- SNW1 (138380768): (RefSeq) SNW domain-containing protein 1 isoform X1 [K06063]
- HDAC1 (138390563): histone deacetylase 1/2 [K06067; EC 3.5.1.98]
- HDAC2 (138395159): histone deacetylase 1/2 [K06067; EC 3.5.1.98]
- RB1 (138382728): retinoblastoma-associated protein [K06618]
- CDKN1B (138396348): cyclin-dependent kinase inhibitor 1B [K06624]
- CDKN1A (138395295): cyclin-dependent kinase inhibitor 1A [K06625]
- CCNE1 (138374388): G1/S-specific cyclin-E1 [K06626]
- CCNE2 (138381744): G1/S-specific cyclin-E1 [K06626]
- CCNA1 (138382751): cyclin-A [K06627]
- CCNA2 (138398928): cyclin-A [K06627]
- YWHAE (138391987): 14-3-3 protein epsilon [K06630]
- MAD1L1 (138394562): mitotic spindle assembly checkpoint protein MAD1 [K06679]
- IKBKG (138378585): inhibitor of nuclear factor kappa-B kinase subunit gamma [K07210]
- KRAS (138397627): GTPase KRas [K07827]
- NRAS (138390105): GTPase NRas [K07828]
- RASA2 (138386630): Ras GTPase-activating protein 2 [K08053]
- CREB5 (138377257): cyclic AMP-responsive element-binding protein 5 [K09047]
- CREB3L2 (138376804): cyclic AMP-responsive element-binding protein 3 [K09048]
- CREB3L1 (138384372): cyclic AMP-responsive element-binding protein 3 [K09048]
- CREB3 (138388413): cyclic AMP-responsive element-binding protein 3 [K09048]
- CREB3L4 (138389956): cyclic AMP-responsive element-binding protein 3 [K09048]
- CREB3L3 (138390745): cyclic AMP-responsive element-binding protein 3 [K09048]
- ATF6B (138395188): cyclic AMP-dependent transcription factor ATF-6 beta [K09049]
- REL (138399479): c-Rel proto-oncogene protein [K09254]
- IRF7 (138384732): interferon regulatory factor 7 [K09447]
- DNAJA3 (138394712): DnaJ homolog subfamily A member 3 [K09504]
- TRAF5 (138375636): TNF receptor-associated factor 5 [K09849]
- PMAIP1 (138383254): phorbol-12-myristate-13-acetate-induced protein 1 [K10131]
- CCND2 (138396569): G1/S-specific cyclin-D2 [K10151]
- CCND3 (138395158): G1/S-specific cyclin-D3 [K10152]
- UBE3A (138381960): ubiquitin-protein ligase E3 A [K10587; EC 2.3.2.26]
- DDB1 (138385298): DNA damage-binding protein 1 [K10610]
- UBR4 (138390482): E3 ubiquitin-protein ligase UBR4 [K10691; EC 2.3.2.27]
- JAK1 (138390678): Janus kinase 1 [K11217; EC 2.7.10.2]
- JAK3 (138399181): Janus kinase 3 [K11218; EC 2.7.10.2]
- 138392140: signal transducer and activator of transcription 5A [K11223]
- 138392139: signal transducer and activator of transcription 5B [K11224]
- 138390057: histone H2B type 2-F [K11252]
- 138398722: histone H2B type 1-C/E/F/G/I-like [K11252]
- 138398738: histone H2B type 1-C/E/F/G/I [K11252]
- HDAC3 (138393099): histone deacetylase 3 [K11404; EC 3.5.1.98]
- HDAC8 (138377917): histone deacetylase 8 [K11405; EC 3.5.1.98]
- HDAC4 (138381324): histone deacetylase 4/5 [K11406; EC 3.5.1.98]
- HDAC5 (138392171): histone deacetylase 4/5 [K11406; EC 3.5.1.98]
- HDAC6 (138377903): histone deacetylase 6 [K11407; EC 3.5.1.98]
- HDAC7 (138396260): histone deacetylase 7 [K11408; EC 3.5.1.98]
- HDAC9 (138377385): histone deacetylase 9 [K11409; EC 3.5.1.98]
- HDAC11 (138392985): histone deacetylase 11 [K11418; EC 3.5.1.98]
- DDX3X (138378657): (RefSeq) ATP-dependent RNA helicase DDX3X isoform X1 [K11594; EC 5.6.2.7]
- USP7 (138394691): ubiquitin carboxyl-terminal hydrolase 7 [K11838; EC 3.4.19.12]
- DLG1 (138387947): disks large protein 1 [K12076]
- EGR2 (138376117): early growth response protein 2 [K12496]
- HNRNPK (138388341): (RefSeq) heterogeneous nuclear ribonucleoprotein K isoform X1 [K12886]
- BAK1 (138395333): Bcl-2 homologous antagonist/killer [K14021]
- VDAC3 (138393813): voltage-dependent anion channel protein 3 [K15041]
- VAC14 (138374013): vacuole morphology and inheritance protein 14 [K15305]
- SND1 (138377531): staphylococcal nuclease domain-containing protein 1 [K15979]
- SCRIB (138381994): protein scribble [K16175]
- EIF2AK2 (138399549): eukaryotic translation initiation factor 2-alpha kinase 2 [K16195; EC 2.7.11.1]
- YWHAZ (138381302): 14-3-3 protein beta/theta/zeta [K16197]
- YWHAQ (138399518): 14-3-3 protein beta/theta/zeta [K16197]
- YWHAB (138400544): 14-3-3 protein beta/theta/zeta [K16197]
- YWHAG (138394425): 14-3-3 protein gamma/eta [K16198]
- YWHAH (138401414): 14-3-3 protein gamma/eta [K16198]
- 138373977: retinoblastoma-like protein 2 [K16332]
- HDAC10 (138396571): histone deacetylase 10 [K18671; EC 3.5.1.98]
